# Inositol phosphate metabolism - Weissella coleopterorum
KEGG pathway wco00562
Organism: Weissella coleopterorum (Prokaryotes > Bacteria > Bacilli > Weissella)
Genes are placed on KEGG's reference pathway by orthology. The organism may not use every step.
Class: Metabolism > Carbohydrate metabolism

Reactions:
* 1D-myo-Inositol 3-phosphate => myo-Inositol. 1D-myo-Inositol 3-phosphate + H2O <=> myo-Inositol + Orthophosphate (R01187, EC 3.1.3.25). Catalysed by myo-inositol-1(or 4)-monophosphatase: G7084_04765.
* Inositol 1-phosphate => myo-Inositol. Inositol 1-phosphate + H2O <=> myo-Inositol + Orthophosphate (R01185, EC 3.1.3.25). Catalysed by myo-inositol-1(or 4)-monophosphatase: G7084_04765.
* Glycerone phosphate => D-Glyceraldehyde 3-phosphate. D-Glyceraldehyde 3-phosphate <=> Glycerone phosphate (R01015, EC 5.3.1.1). Catalysed by triosephosphate isomerase (TIM): G7084_06735.
* myo-Inositol 4-phosphate => myo-Inositol. myo-Inositol 4-phosphate + H2O <=> myo-Inositol + Orthophosphate (R01186, EC 3.1.3.25). Catalysed by myo-inositol-1(or 4)-monophosphatase: G7084_04765.
